Tricarboxylic acid cycle in Flavobacterium cucumis

Class: Carbohydrate metabolism. Proteins placed by automatic annotation (unreviewed entries).

Sub-pathway: isocitrate from oxaloacetate
Step 1 of 2: citrate synthase (unknown stereospecificity) (EC 2.3.3.16); citrate (Si)-synthase (EC 2.3.3.1). Genes: SAMN05443547_1676 (A0A1M7ZWQ4)
  oxaloacetate + acetyl-CoA + H2O = citrate + CoA + H(+) [RHEA:16845]
Step 2 of 2: aconitate hydratase (EC 4.2.1.3). Genes: SAMN05443547_1387 (A0A1M7ZWR5)
  citrate = D-threo-isocitrate [RHEA:10336]

Sub-pathway: succinate from succinyl-CoA (ligase route)
Step 1 of 1: succinate--CoA ligase (ADP-forming) (EC 6.2.1.5); succinate--CoA ligase (GDP-forming) (EC 6.2.1.4). Genes: sucC (SAMN05443547_1288, A0A1M7ZVP1), sucD (SAMN05443547_2327, A0A1M7ZYK2)
  succinate + ATP + CoA = succinyl-CoA + ADP + phosphate [RHEA:17661]
  GTP + succinate + CoA = succinyl-CoA + GDP + phosphate [RHEA:22120]
